Folate biosynthesis in Schizosaccharomyces pombe
Subsystem of Schizosaccharomyces_pombe (Yeast-Species-GEMs, models), a genome-scale metabolic model of Schizosaccharomyces pombe. It holds 12 reactions and 8 genes.

reaction | equation | compartment | EC | gene rule | PMID
r_0066: 4-amino-4-deoxychorismate synthase | chorismate + L-glutamine -> 4-amino-4-deoxychorismate + L-glutamate | cytoplasm | 2.6.1.85 | ADCS_SCHPO | -
r_0346: dihydrofolate synthase | 7,8-dihydropteroate + ATP + L-glutamate -> ADP + dihydrofolic acid + H+ + phosphate | cytoplasm | 6.3.2.12 | FOLD_SCHPO | -
r_0344: dihydrofolate reductase | dihydrofolic acid + H+ + NADPH -> NADP(+) + THF | cytoplasm | 1.5.1.3 | DYR_SCHPO | -
r_1031: tetrahydrofolate:L-glutamate gamma-ligase (ADP-forming) | ATP + L-glutamate + THF <-> 5,6,7,8-tetrahydrofolyl-L-glutamic acid + ADP + H+ + phosphate | cytoplasm | 6.3.2.17 | FOLE_SCHPO | -
r_0345: dihydrofolate reductase | dihydrofolic acid + H+ + NADPH -> NADP(+) + THF | mitochondrion | 1.5.1.3 | DYR_SCHPO | -
r_0347: dihydroneopterin aldolase | 7,8-dihydroneopterin -> 2-amino-6-(hydroxymethyl)-7,8-dihydropteridin-4-ol + glycolaldehyde | mitochondrion | 2.5.1.15, 2.7.6.3, 4.1.2.25 | FOL1_SCHPO | -
r_0017: 2-amino-4-hydroxy-6-hydroxymethyldihydropteridine diphosphokinase | 2-amino-6-(hydroxymethyl)-7,8-dihydropteridin-4-ol + ATP -> (2-amino-4-hydroxy-7,8-dihydropteridin-6-yl)methyl trihydrogen diphosphate + AMP + H+ | mitochondrion | 2.5.1.15, 2.7.6.3, 4.1.2.25 | FOL1_SCHPO | -
r_0351: dihydropteroate synthase | (2-amino-4-hydroxy-7,8-dihydropteridin-6-yl)methyl trihydrogen diphosphate + 4-aminobenzoate -> 7,8-dihydropteroate + diphosphate | mitochondrion | 2.5.1.15, 2.7.6.3, 4.1.2.25 | FOL1_SCHPO | -
r_0350: dihydropteroate synthase | 2-amino-6-(hydroxymethyl)-7,8-dihydropteridin-4-ol + 4-aminobenzoate -> 7,8-dihydropteroate + H2O | mitochondrion | 2.5.1.15, 2.7.6.3, 4.1.2.25 | FOL1_SCHPO | -
r_0524: GTP cyclohydrolase I | GTP + H2O -> 7,8-dihydroneopterin 3'-triphosphate + formate + H+ | cytoplasm | 3.5.4.16 | GCH1_SCHPO | -
r_0188: alkaline phosphatase (dihydroneopterin) | 7,8-dihydroneopterin 3'-triphosphate + 3 H2O -> 7,8-dihydroneopterin + 2 H+ + 3 phosphate | cytoplasm | 3.1.3.1, 3.1.3.54, 3.1.7.6 | PPB_SCHPO | -
r_0525: GTP cyclohydrolase II | GTP + 3 H2O -> 2,5-diamino-4-hydroxy-6-(5-phosphoribosylamino)pyrimidine + diphosphate + formate + 2 H+ | cytoplasm | 3.5.4.25 | RIB1_SCHPO | -

Genes: FOL1_SCHPO, ADCS_SCHPO, PPB_SCHPO, DYR_SCHPO, FOLD_SCHPO, GCH1_SCHPO, RIB1_SCHPO, FOLE_SCHPO